Pyridoxal 5'-phosphate salvage in Tenacibaculum adriaticum

Class: Cofactor metabolism. Proteins placed by automatic annotation (unreviewed entries).

Sub-pathway: pyridoxal 5'-phosphate from pyridoxine 5'-phosphate
Step 1 of 1: pyridoxal 5'-phosphate synthase (EC 1.4.3.5). Genes: pdxH (C7447_103248, A0A5S5DRR9)
  pyridoxine 5'-phosphate + O2 = pyridoxal 5'-phosphate + H2O2 [RHEA:15149]
  pyridoxamine 5'-phosphate + O2 + H2O = pyridoxal 5'-phosphate + H2O2 + NH4(+) [RHEA:15817]
